Lipid metabolism > lipid trafficking > endoplasmic reticulum-plastid lipid transfer > long-chain acyl-CoA synthetase (LACS9)
Dioscorea dumetorum, MapMan bin assignment (PLAZA 5.0)

Identifier: 5.8.2.5
Parent bin: Lipid metabolism > lipid trafficking > endoplasmic reticulum-plastid lipid transfer

Genes assigned to this bin (5):
DDU739G0198, DDU729G0012, DDU730G0009, DDU049G0553, DDU360G0029
